Acetyl-CoA biosynthesis in Streptomyces boncukensis

Class: Metabolic intermediate biosynthesis. Proteins placed by automatic annotation (unreviewed entries).

Sub-pathway: acetyl-CoA from acetate
Step 1 of 2: acetate kinase (EC 2.7.2.1). Genes: ackA (G5C65_16640, A0A6G4WXJ0)
  acetate + ATP = acetyl phosphate + ADP [RHEA:11352]
Step 2 of 2: phosphate acetyltransferase (EC 2.3.1.8). Genes: pta (G5C65_16645, A0A6G4WXE1)
  acetyl-CoA + phosphate = acetyl phosphate + CoA [RHEA:19521]
